Purine biosynthesis in Thiosulfativibrio zosterae AkT22

Genome GCF_011398155.1 (Gammaproteobacteria); 17 of 20 orthologous groups present.

- PurF, Glutamine phosphoribosylpyrophosphate amidotransferase (COG0034; EC 2.4.2.14): THMIRH_RS08665 (WP_173291710.1, 507 aa)
- PurD, Phosphoribosylamine-glycine ligase (COG0151; EC 6.3.4.13): THMIRH_RS03120 (WP_173290656.1, 430 aa)
- PurN, Folate-dependent phosphoribosylglycinamide formyltransferase (COG0299; EC 2.1.2.2): THMIRH_RS05760 (WP_198415268.1, 211 aa)
- PurT, Formate-dependent phosphoribosylglycinamide formyltransferase (COG0027; EC 2.1.2.-): THMIRH_RS11095 (WP_173292151.1, 396 aa)
- PurU, Formyltetrahydrofolate hydrolase (COG0788; EC 3.5.1.10): THMIRH_RS11260 (WP_173292184.1, 285 aa)
- PurL1, Phosphoribosylformylglycinamidine (FGAM) synthase, synthetase domain (COG0046; EC 6.3.5.3): THMIRH_RS06005 (WP_173291238.1, 1294 aa)
- PurL2, Phosphoribosylformylglycinamidine (FGAM) synthase, glutamine amidotransferase domain (COG0047; EC 6.3.5.3): THMIRH_RS06005 (WP_173291238.1, 1294 aa)
- PurM, Phosphoribosylaminoimidazole (AIR) synthetase (COG0150; EC 6.3.3.1): THMIRH_RS05765 (WP_173291196.1, 347 aa)
- PurK, Phosphoribosylaminoimidazole carboxylase (NCAIR synthetase) (COG0026; EC 6.3.4.18): THMIRH_RS02785 (WP_173290542.1, 368 aa)
- PurE, Phosphoribosylcarboxyaminoimidazole (NCAIR) mutase (COG0041; EC 5.4.99.18): THMIRH_RS02780 (WP_198415240.1, 166 aa)
- PurC, Phosphoribosylaminoimidazole-succinocarboxamide (SAICAR) synthase (COG0152; EC 6.3.2.6): THMIRH_RS02160 (WP_173290316.1, 295 aa)
- PurB, Adenylosuccinate lyase (COG0015; EC 4.3.2.2): THMIRH_RS07190 (WP_173291449.1, 466 aa)
- PurH, Phosphoribosylaminoimidazolecarboxamide formyltransferase (AICAR transformylase) (COG0138; EC 2.1.2.3): THMIRH_RS03125 (WP_173290658.1, 520 aa)
- PurA, Adenylosuccinate synthase (COG0104; EC 6.3.4.4): THMIRH_RS08065 (WP_173291604.1, 440 aa)
- GuaB, IMP dehydrogenase/GMP reductase (COG0516; EC 1.1.1.205): THMIRH_RS04010 (WP_243831500.1, 486 aa)
- GuaA1, GMP synthase, glutamine amidotransferase domain (COG0518; EC 6.3.5.2): THMIRH_RS04015 (WP_173290882.1, 525 aa)
- GuaA2, GMP synthase, PP-ATPase domain/subunit (COG0519; EC 6.3.5.2): THMIRH_RS04015 (WP_173290882.1, 525 aa)
Not found in this genome: PurS (COG1828), PurP (COG1759), PurO (COG3363)
